Organism: Desulfoglaeba alkanexedens ALDC, genome GCF_005377625.1 (Thermodesulfobacteriota); 9 of 18 orthologous groups of one pathway present.

- GpsA, Glycerol-3-phosphate dehydrogenase (COG0240; EC 1.1.1.94): FDQ92_RS07460 (WP_137423991.1, 351 aa)
  (1) sn-glycerol 3-phosphate + NAD(+) = dihydroxyacetone phosphate + NADH + H(+). (2) sn-glycerol 3-phosphate + NADP(+) = dihydroxyacetone phosphate + NADPH + H(+)
- PksG, 3-hydroxy-3-methylglutaryl CoA synthase (COG3425; EC 2.3.3.10): FDQ92_RS11345 (WP_170180320.1, 483 aa), FDQ92_RS13935 (WP_137425454.1, 481 aa)
  acetoacetyl-CoA + acetyl-CoA + H2O = (3S)-3-hydroxy-3-methylglutaryl-CoA + CoA + H(+)
- Dxr, 1-deoxy-D-xylulose 5-phosphate reductoisomerase (COG0743; EC 1.1.1.267): FDQ92_RS04030 (WP_211341364.1, 392 aa)
  2-C-methyl-D-erythritol 4-phosphate + NADP(+) = 1-deoxy-D-xylulose 5-phosphate + NADPH + H(+)
- IspA, Geranylgeranyl pyrophosphate synthase (COG0142; EC 2.5.1.10): FDQ92_RS07065 (WP_137423925.1, 301 aa), FDQ92_RS09385 (WP_246041646.1, 339 aa)
  isopentenyl diphosphate + (2E)-geranyl diphosphate = (2E,6E)-farnesyl diphosphate + diphosphate
- IspD, 2-C-methyl-D-erythritol 4-phosphate cytidylyltransferase (COG1211; EC 2.7.7.60): FDQ92_RS12540 (WP_281276821.1, 227 aa)
  2-C-methyl-D-erythritol 4-phosphate + CTP + H(+) = 4-CDP-2-C-methyl-D-erythritol + diphosphate
- IspE, 4-diphosphocytidyl-2-C-methyl-D-erythritol 2-phosphate synthase (COG1947; EC 2.7.1.148): FDQ92_RS05415 (WP_170180205.1, 289 aa)
  4-CDP-2-C-methyl-D-erythritol + ATP = 4-CDP-2-C-methyl-D-erythritol 2-phosphate + ADP + H(+)
- IspF, 2-C-methyl-D-erythritol 2,4-cyclodiphosphate synthase (COG0245; EC 4.6.1.12): FDQ92_RS12535 (WP_137425208.1, 165 aa)
  4-CDP-2-C-methyl-D-erythritol 2-phosphate = 2-C-methyl-D-erythritol 2,4-cyclic diphosphate + CMP
- IspG, 4-hydroxy-3-methylbut-2-enyl diphosphate synthase IspG/GcpE (COG0821; EC 1.17.7.1;EC 1.17.7.3): FDQ92_RS10505 (WP_246041668.1, 377 aa)
  (2E)-4-hydroxy-3-methylbut-2-enyl diphosphate + 2 oxidized [2Fe-2S]-[ferredoxin] + H2O = 2-C-methyl-D-erythritol 2,4-cyclic diphosphate + 2 reduced [2Fe-2S]-[ferredoxin] + H(+); (2E)-4-hydroxy-3-methylbut-2-enyl diphosphate + oxidized [flavodoxin] + H2O + 2 H(+) = 2-C-methyl-D-erythritol 2,4-cyclic diphosphate + reduced [flavodoxin]
- IspH, 4-Hydroxy-3-methylbut-2-enyl diphosphate reductase IspH (COG0761; EC 1.17.7.4): FDQ92_RS05650 (WP_137423675.1, 579 aa)
  (1) isopentenyl diphosphate + 2 oxidized [2Fe-2S]-[ferredoxin] + H2O = (2E)-4-hydroxy-3-methylbut-2-enyl diphosphate + 2 reduced [2Fe-2S]-[ferredoxin] + 2 H(+). (2) dimethylallyl diphosphate + 2 oxidized [2Fe-2S]-[ferredoxin] + H2O = (2E)-4-hydroxy-3-methylbut-2-enyl diphosphate + 2 reduced [2Fe-2S]-[ferredoxin] + 2 H(+)
Not found in this genome: GlpA (COG0578), DAK1 (COG2376), GldA (COG0371), HMG1 (COG1257), ERG12 (COG1577), ERG8 (COG3890), MVD1 (COG3407), Idi (COG1443), LldD (COG1304)

Pathway or system: Isoprenoid biosynthesis.
